MapMan bin: RNA biosynthesis > DNA-dependent RNA polymerase (Pol) complexes > Pol I catalytic components > subunit 2
Species: Phyllostachys edulis
Database: MapMan bin assignment (PLAZA 5.0)
Identifier: 15.1.1.2
Parent bin: RNA biosynthesis > DNA-dependent RNA polymerase (Pol) complexes > Pol I catalytic components

Genes assigned to this bin (1):
- PH02Gene14844
